1769779.3 (emmamglass/ProbioticsAndWomensHealth): Toluene degradation
Organism: Microbulbifer aggregans
6 reactions and 11 genes.
The model file names no subsystems; reactions are grouped by the subsystem or pathway that their identifiers have in BiGG, VMH, KEGG or MetaCyc, so a group may be only a fragment of its pathway.
Identifiers like thc:TCCBUS3UF1_17280 are KEGG genes, often of other species, which seem to stand in for this genome's matching genes.

1. Dienelactone Hydrolase, EC 3.1.1.45
   2-Chloro-5-methyl-cis-dienelactone + H2O <=> 2-Chloro-5-methylmaleylacetate + H+  (cytosol)
   Genes: thc:TCCBUS3UF1_17280 or mets:DK389_03810 or azq:G3580_02390 or micc:AUP74_03298 or dpg:DESPIGER_0862 or pdx:Psed_6035 or gps:C427_3529 or iod:EJO50_03545

2. Dienelactone Hydrolase, EC 3.1.1.45
   3-Chloro-2-methylmaleylacetate + H+ => 3-Chloro-2-methyldienelactone + H2O  (cytosol)
   Genes: thc:TCCBUS3UF1_17280 or mets:DK389_03810 or azq:G3580_02390 or micc:AUP74_03298 or dpg:DESPIGER_0862 or pdx:Psed_6035 or gps:C427_3529 or iod:EJO50_03545

3. 4-Methylmuconolactone lyase (decyclizing), EC 5.5.1.1, 5.5.1.7
   4-Methylmuconolactone => H+ + 3-Methyl-cis,cis-muconate  (cytosol)
   Genes: rgi:RGI145_20855 or care:LT85_0143

4. muconate cycloisomerase, EC 5.5.1.1
   3-Methyl-cis,cis-muconate + H+ <=> 3-Methylmuconolactone  (cytosol)
   Genes: rgi:RGI145_20855 or care:LT85_0143

5. Toluene,NADPH:oxogen oxidoreductase (2-hydroxylating), EC 1.14.13.7
   Toluol + NADPH + O2 + H+ => o-Cresol + H2O + NADP  (cytosol)
   Genes: achi:CDG60_14320

6. o-Cresol,NADPH:oxogen oxidoreductase (2-hydroxylating), EC 1.14.13.7
   NADPH + O2 + H+ + o-Cresol => H2O + NADP + 3-Methylcatechol  (cytosol)
   Genes: achi:CDG60_14320

Genes: thc:TCCBUS3UF1_17280, mets:DK389_03810, azq:G3580_02390, micc:AUP74_03298, dpg:DESPIGER_0862, pdx:Psed_6035, gps:C427_3529, iod:EJO50_03545, rgi:RGI145_20855, care:LT85_0143, achi:CDG60_14320